Protein biosynthesis > aminoacyl-tRNA synthetase activities > histidine-tRNA ligase
Brassica oleracea, MapMan bin assignment (PLAZA 5.0)

Identifier: 17.2.10
Parent bin: Protein biosynthesis > aminoacyl-tRNA synthetase activities

Genes assigned to this bin (3):
- BolC1t05898H
- BolC3t16292H
- BolC3t19955H
